Pavir.2NG626900 targets (part 1 of 12)
Panicum virgatum, PlantRegMap

Genes with the motif in their promoter (18807):
Pavir.1KG000100, Pavir.1KG000800, Pavir.1KG001600, Pavir.1KG001700, Pavir.1KG001800, Pavir.1KG002500, Pavir.1KG002700, Pavir.1KG002800, Pavir.1KG003000, Pavir.1KG003700, Pavir.1KG004000, Pavir.1KG004700, Pavir.1KG005100, Pavir.1KG005200, Pavir.1KG005300, Pavir.1KG005800, Pavir.1KG006200, Pavir.1KG007200, Pavir.1KG007300, Pavir.1KG007400, Pavir.1KG007500, Pavir.1KG008000, Pavir.1KG008500, Pavir.1KG008600, Pavir.1KG008800,
Pavir.1KG010300, Pavir.1KG012000, Pavir.1KG012100, Pavir.1KG012500, Pavir.1KG012600, Pavir.1KG012800, Pavir.1KG013200, Pavir.1KG013500, Pavir.1KG014200, Pavir.1KG014500, Pavir.1KG014700, Pavir.1KG015300, Pavir.1KG015900, Pavir.1KG016200, Pavir.1KG016900, Pavir.1KG019200, Pavir.1KG019300, Pavir.1KG019400, Pavir.1KG019600, Pavir.1KG020100, Pavir.1KG020700, Pavir.1KG021200, Pavir.1KG021300, Pavir.1KG021400, Pavir.1KG022200,
Pavir.1KG022300, Pavir.1KG022400, Pavir.1KG022800, Pavir.1KG024000, Pavir.1KG024100, Pavir.1KG024200, Pavir.1KG024900, Pavir.1KG025000, Pavir.1KG025300, Pavir.1KG025400, Pavir.1KG026400, Pavir.1KG026600, Pavir.1KG026900, Pavir.1KG027100, Pavir.1KG027600, Pavir.1KG028000, Pavir.1KG029000, Pavir.1KG029300, Pavir.1KG029500, Pavir.1KG029600, Pavir.1KG029800, Pavir.1KG030600, Pavir.1KG031000, Pavir.1KG031600, Pavir.1KG032100,
Pavir.1KG032200, Pavir.1KG032400, Pavir.1KG032800, Pavir.1KG033000, Pavir.1KG033600, Pavir.1KG033700, Pavir.1KG034100, Pavir.1KG034300, Pavir.1KG034400, Pavir.1KG034700, Pavir.1KG035000, Pavir.1KG035200, Pavir.1KG035300, Pavir.1KG036200, Pavir.1KG036600, Pavir.1KG037300, Pavir.1KG037600, Pavir.1KG037800, Pavir.1KG037900, Pavir.1KG038100, Pavir.1KG039100, Pavir.1KG039300, Pavir.1KG039700, Pavir.1KG040000, Pavir.1KG040200,
Pavir.1KG040300, Pavir.1KG040500, Pavir.1KG040700, Pavir.1KG041500, Pavir.1KG042400, Pavir.1KG042800, Pavir.1KG043700, Pavir.1KG044000, Pavir.1KG045700, Pavir.1KG046500, Pavir.1KG047200, Pavir.1KG047800, Pavir.1KG047900, Pavir.1KG048200, Pavir.1KG049300, Pavir.1KG050300, Pavir.1KG050400, Pavir.1KG050800, Pavir.1KG050900, Pavir.1KG051000, Pavir.1KG053400, Pavir.1KG053800, Pavir.1KG054100, Pavir.1KG055000, Pavir.1KG055100,
Pavir.1KG055600, Pavir.1KG056400, Pavir.1KG056500, Pavir.1KG056700, Pavir.1KG057700, Pavir.1KG057800, Pavir.1KG058000, Pavir.1KG058900, Pavir.1KG060500, Pavir.1KG061400, Pavir.1KG063500, Pavir.1KG065500, Pavir.1KG066000, Pavir.1KG066500, Pavir.1KG066600, Pavir.1KG068000, Pavir.1KG068300, Pavir.1KG069100, Pavir.1KG069400, Pavir.1KG069800, Pavir.1KG070300, Pavir.1KG070400, Pavir.1KG070700, Pavir.1KG071700, Pavir.1KG071900,
Pavir.1KG072000, Pavir.1KG072500, Pavir.1KG072700, Pavir.1KG072800, Pavir.1KG073000, Pavir.1KG073700, Pavir.1KG075200, Pavir.1KG075300, Pavir.1KG075400, Pavir.1KG075500, Pavir.1KG075800, Pavir.1KG076600, Pavir.1KG076800, Pavir.1KG077800, Pavir.1KG078300, Pavir.1KG078700, Pavir.1KG079500, Pavir.1KG080200, Pavir.1KG080300, Pavir.1KG081100, Pavir.1KG081600, Pavir.1KG081800, Pavir.1KG082500, Pavir.1KG082700, Pavir.1KG083700,
Pavir.1KG084000, Pavir.1KG084200, Pavir.1KG084400, Pavir.1KG084500, Pavir.1KG084600, Pavir.1KG085600, Pavir.1KG085700, Pavir.1KG087400, Pavir.1KG087600, Pavir.1KG088200, Pavir.1KG088400, Pavir.1KG088600, Pavir.1KG088800, Pavir.1KG089100, Pavir.1KG089700, Pavir.1KG091000, Pavir.1KG091200, Pavir.1KG091500, Pavir.1KG091700, Pavir.1KG092000, Pavir.1KG092200, Pavir.1KG093200, Pavir.1KG093600, Pavir.1KG094100, Pavir.1KG094900,
Pavir.1KG097200, Pavir.1KG097500, Pavir.1KG098300, Pavir.1KG098900, Pavir.1KG099600, Pavir.1KG100000, Pavir.1KG100200, Pavir.1KG101000, Pavir.1KG101100, Pavir.1KG103500, Pavir.1KG103600, Pavir.1KG103700, Pavir.1KG104800, Pavir.1KG105000, Pavir.1KG105900, Pavir.1KG106400, Pavir.1KG107200, Pavir.1KG107300, Pavir.1KG107500, Pavir.1KG107800, Pavir.1KG108300, Pavir.1KG108400, Pavir.1KG109900, Pavir.1KG110100, Pavir.1KG110500,
Pavir.1KG110600, Pavir.1KG110700, Pavir.1KG111400, Pavir.1KG112500, Pavir.1KG114700, Pavir.1KG115000, Pavir.1KG115300, Pavir.1KG115900, Pavir.1KG116000, Pavir.1KG116500, Pavir.1KG116900, Pavir.1KG117100, Pavir.1KG117200, Pavir.1KG117300, Pavir.1KG119000, Pavir.1KG119400, Pavir.1KG119500, Pavir.1KG119800, Pavir.1KG119900, Pavir.1KG120000, Pavir.1KG120100, Pavir.1KG120200, Pavir.1KG120400, Pavir.1KG121200, Pavir.1KG121300,
Pavir.1KG122000, Pavir.1KG122300, Pavir.1KG122700, Pavir.1KG123300, Pavir.1KG123700, Pavir.1KG124800, Pavir.1KG126100, Pavir.1KG126700, Pavir.1KG126900, Pavir.1KG127300, Pavir.1KG127800, Pavir.1KG128600, Pavir.1KG129300, Pavir.1KG129700, Pavir.1KG130200, Pavir.1KG130800, Pavir.1KG132200, Pavir.1KG132600, Pavir.1KG135100, Pavir.1KG135200, Pavir.1KG135500, Pavir.1KG136200, Pavir.1KG136400, Pavir.1KG136700, Pavir.1KG136800,
Pavir.1KG136900, Pavir.1KG137400, Pavir.1KG138100, Pavir.1KG138500, Pavir.1KG138900, Pavir.1KG139500, Pavir.1KG139600, Pavir.1KG139700, Pavir.1KG140000, Pavir.1KG140300, Pavir.1KG141600, Pavir.1KG142300, Pavir.1KG142900, Pavir.1KG143400, Pavir.1KG143800, Pavir.1KG144600, Pavir.1KG145100, Pavir.1KG145500, Pavir.1KG145600, Pavir.1KG146000, Pavir.1KG148300, Pavir.1KG148900, Pavir.1KG149500, Pavir.1KG150800, Pavir.1KG150900,
Pavir.1KG151300, Pavir.1KG151500, Pavir.1KG151600, Pavir.1KG151700, Pavir.1KG151900, Pavir.1KG152100, Pavir.1KG152700, Pavir.1KG153100, Pavir.1KG153400, Pavir.1KG154000, Pavir.1KG154100, Pavir.1KG155300, Pavir.1KG156000, Pavir.1KG156300, Pavir.1KG156400, Pavir.1KG156800, Pavir.1KG157300, Pavir.1KG157700, Pavir.1KG159000, Pavir.1KG159200, Pavir.1KG159600, Pavir.1KG159700, Pavir.1KG159800, Pavir.1KG160000, Pavir.1KG162500,
Pavir.1KG162800, Pavir.1KG163800, Pavir.1KG163900, Pavir.1KG167100, Pavir.1KG167300, Pavir.1KG168100, Pavir.1KG168500, Pavir.1KG169500, Pavir.1KG170400, Pavir.1KG170600, Pavir.1KG171100, Pavir.1KG171200, Pavir.1KG171300, Pavir.1KG171700, Pavir.1KG171800, Pavir.1KG172800, Pavir.1KG173000, Pavir.1KG173700, Pavir.1KG174000, Pavir.1KG174200, Pavir.1KG174800, Pavir.1KG175200, Pavir.1KG175300, Pavir.1KG176000, Pavir.1KG176100,
Pavir.1KG176500, Pavir.1KG176600, Pavir.1KG176900, Pavir.1KG177100, Pavir.1KG177500, Pavir.1KG178300, Pavir.1KG178400, Pavir.1KG180100, Pavir.1KG180500, Pavir.1KG181200, Pavir.1KG181300, Pavir.1KG181400, Pavir.1KG181600, Pavir.1KG181700, Pavir.1KG182100, Pavir.1KG182500, Pavir.1KG182600, Pavir.1KG183200, Pavir.1KG184500, Pavir.1KG184800, Pavir.1KG185000, Pavir.1KG185600, Pavir.1KG186100, Pavir.1KG186200, Pavir.1KG186700,
Pavir.1KG187400, Pavir.1KG188000, Pavir.1KG188500, Pavir.1KG190100, Pavir.1KG190300, Pavir.1KG190600, Pavir.1KG190700, Pavir.1KG191000, Pavir.1KG191200, Pavir.1KG191300, Pavir.1KG191400, Pavir.1KG192000, Pavir.1KG192500, Pavir.1KG192600, Pavir.1KG192700, Pavir.1KG193100, Pavir.1KG193300, Pavir.1KG194200, Pavir.1KG194600, Pavir.1KG197600, Pavir.1KG198900, Pavir.1KG199200, Pavir.1KG200400, Pavir.1KG201700, Pavir.1KG202700,
Pavir.1KG202900, Pavir.1KG203000, Pavir.1KG203100, Pavir.1KG204900, Pavir.1KG205100, Pavir.1KG205200, Pavir.1KG205500, Pavir.1KG206000, Pavir.1KG206600, Pavir.1KG207400, Pavir.1KG209500, Pavir.1KG209600, Pavir.1KG209900, Pavir.1KG210100, Pavir.1KG210500, Pavir.1KG210900, Pavir.1KG211500, Pavir.1KG214800, Pavir.1KG214900, Pavir.1KG215000, Pavir.1KG215100, Pavir.1KG215200, Pavir.1KG215300, Pavir.1KG217100, Pavir.1KG218100,
Pavir.1KG218900, Pavir.1KG220400, Pavir.1KG220500, Pavir.1KG220800, Pavir.1KG221300, Pavir.1KG221500, Pavir.1KG221900, Pavir.1KG222100, Pavir.1KG222900, Pavir.1KG223100, Pavir.1KG223400, Pavir.1KG224100, Pavir.1KG224200, Pavir.1KG224300, Pavir.1KG224900, Pavir.1KG225000, Pavir.1KG225300, Pavir.1KG225700, Pavir.1KG226700, Pavir.1KG227100, Pavir.1KG227200, Pavir.1KG227500, Pavir.1KG227600, Pavir.1KG227800, Pavir.1KG228800,
Pavir.1KG229000, Pavir.1KG232800, Pavir.1KG233500, Pavir.1KG234100, Pavir.1KG234400, Pavir.1KG234700, Pavir.1KG235800, Pavir.1KG236300, Pavir.1KG237100, Pavir.1KG237300, Pavir.1KG238000, Pavir.1KG238100, Pavir.1KG238200, Pavir.1KG239100, Pavir.1KG241000, Pavir.1KG242500, Pavir.1KG242700, Pavir.1KG243500, Pavir.1KG243700, Pavir.1KG243800, Pavir.1KG244300, Pavir.1KG244400, Pavir.1KG244600, Pavir.1KG245300, Pavir.1KG246000,
Pavir.1KG247000, Pavir.1KG247500, Pavir.1KG247600, Pavir.1KG248300, Pavir.1KG248600, Pavir.1KG249400, Pavir.1KG250300, Pavir.1KG250600, Pavir.1KG252100, Pavir.1KG252900, Pavir.1KG253200, Pavir.1KG254900, Pavir.1KG255700, Pavir.1KG256100, Pavir.1KG256200, Pavir.1KG257000, Pavir.1KG257100, Pavir.1KG257500, Pavir.1KG257600, Pavir.1KG257800, Pavir.1KG257900, Pavir.1KG258400, Pavir.1KG259400, Pavir.1KG259500, Pavir.1KG260000,
Pavir.1KG260900, Pavir.1KG261400, Pavir.1KG262300, Pavir.1KG262400, Pavir.1KG262500, Pavir.1KG263200, Pavir.1KG263900, Pavir.1KG264100, Pavir.1KG264600, Pavir.1KG265200, Pavir.1KG266100, Pavir.1KG268100, Pavir.1KG268200, Pavir.1KG268400, Pavir.1KG270600, Pavir.1KG270700, Pavir.1KG271600, Pavir.1KG272000, Pavir.1KG272100, Pavir.1KG272600, Pavir.1KG272700, Pavir.1KG273100, Pavir.1KG273400, Pavir.1KG274200, Pavir.1KG274800,
Pavir.1KG274900, Pavir.1KG276000, Pavir.1KG276600, Pavir.1KG277700, Pavir.1KG279400, Pavir.1KG280000, Pavir.1KG280500, Pavir.1KG281000, Pavir.1KG281100, Pavir.1KG282400, Pavir.1KG282800, Pavir.1KG283100, Pavir.1KG283200, Pavir.1KG283500, Pavir.1KG283700, Pavir.1KG283900, Pavir.1KG284300, Pavir.1KG284600, Pavir.1KG285400, Pavir.1KG286200, Pavir.1KG287200, Pavir.1KG288800, Pavir.1KG289300, Pavir.1KG289600, Pavir.1KG290100,
Pavir.1KG290300, Pavir.1KG290400, Pavir.1KG292000, Pavir.1KG292200, Pavir.1KG292300, Pavir.1KG292700, Pavir.1KG292800, Pavir.1KG293400, Pavir.1KG293800, Pavir.1KG294100, Pavir.1KG294500, Pavir.1KG295000, Pavir.1KG295700, Pavir.1KG296300, Pavir.1KG296900, Pavir.1KG297100, Pavir.1KG297300, Pavir.1KG297800, Pavir.1KG299100, Pavir.1KG299800, Pavir.1KG300000, Pavir.1KG300100, Pavir.1KG300200, Pavir.1KG300600, Pavir.1KG301300,
Pavir.1KG301900, Pavir.1KG302200, Pavir.1KG302500, Pavir.1KG303600, Pavir.1KG304000, Pavir.1KG304300, Pavir.1KG304700, Pavir.1KG305400, Pavir.1KG306500, Pavir.1KG307600, Pavir.1KG308400, Pavir.1KG308500, Pavir.1KG308800, Pavir.1KG309600, Pavir.1KG309700, Pavir.1KG309800, Pavir.1KG310000, Pavir.1KG310300, Pavir.1KG311000, Pavir.1KG312300, Pavir.1KG312600, Pavir.1KG312900, Pavir.1KG313100, Pavir.1KG313700, Pavir.1KG313800,
Pavir.1KG314000, Pavir.1KG314500, Pavir.1KG314600, Pavir.1KG314900, Pavir.1KG315400, Pavir.1KG316100, Pavir.1KG316700, Pavir.1KG317800, Pavir.1KG318100, Pavir.1KG318200, Pavir.1KG319600, Pavir.1KG319800, Pavir.1KG320000, Pavir.1KG321300, Pavir.1KG321400, Pavir.1KG322200, Pavir.1KG322700, Pavir.1KG322900, Pavir.1KG323400, Pavir.1KG324000, Pavir.1KG324600, Pavir.1KG325700, Pavir.1KG327100, Pavir.1KG327300, Pavir.1KG327600,
Pavir.1KG327800, Pavir.1KG328400, Pavir.1KG328600, Pavir.1KG329000, Pavir.1KG329300, Pavir.1KG329600, Pavir.1KG330300, Pavir.1KG332900, Pavir.1KG333600, Pavir.1KG333700, Pavir.1KG334300, Pavir.1KG334800, Pavir.1KG334900, Pavir.1KG335100, Pavir.1KG336000, Pavir.1KG336100, Pavir.1KG336400, Pavir.1KG336800, Pavir.1KG337900, Pavir.1KG338800, Pavir.1KG340000, Pavir.1KG340100, Pavir.1KG340200, Pavir.1KG340700, Pavir.1KG340800,
Pavir.1KG340900, Pavir.1KG341300, Pavir.1KG341400, Pavir.1KG341800, Pavir.1KG342800, Pavir.1KG343500, Pavir.1KG343800, Pavir.1KG343900, Pavir.1KG344100, Pavir.1KG344800, Pavir.1KG345000, Pavir.1KG346400, Pavir.1KG347300, Pavir.1KG347400, Pavir.1KG347800, Pavir.1KG348900, Pavir.1KG349000, Pavir.1KG349600, Pavir.1KG350200, Pavir.1KG350300, Pavir.1KG350700, Pavir.1KG351800, Pavir.1KG352900, Pavir.1KG353100, Pavir.1KG354100,
Pavir.1KG354400, Pavir.1KG354600, Pavir.1KG355000, Pavir.1KG355200, Pavir.1KG356300, Pavir.1KG357200, Pavir.1KG358000, Pavir.1KG358900, Pavir.1KG359300, Pavir.1KG360200, Pavir.1KG360300, Pavir.1KG360400, Pavir.1KG360600, Pavir.1KG361900, Pavir.1KG362200, Pavir.1KG362300, Pavir.1KG363000, Pavir.1KG363100, Pavir.1KG363400, Pavir.1KG363500, Pavir.1KG363600, Pavir.1KG363900, Pavir.1KG365700, Pavir.1KG365800, Pavir.1KG366100,
Pavir.1KG366200, Pavir.1KG366400, Pavir.1KG366900, Pavir.1KG368100, Pavir.1KG368400, Pavir.1KG368800, Pavir.1KG369000, Pavir.1KG369400, Pavir.1KG370300, Pavir.1KG370500, Pavir.1KG371300, Pavir.1KG371400, Pavir.1KG372300, Pavir.1KG373000, Pavir.1KG373200, Pavir.1KG373900, Pavir.1KG374300, Pavir.1KG376200, Pavir.1KG377300, Pavir.1KG377500, Pavir.1KG377900, Pavir.1KG378300, Pavir.1KG378400, Pavir.1KG378500, Pavir.1KG379300,
Pavir.1KG379400, Pavir.1KG379500, Pavir.1KG380500, Pavir.1KG380700, Pavir.1KG382300, Pavir.1KG383900, Pavir.1KG385000, Pavir.1KG385600, Pavir.1KG386000, Pavir.1KG386600, Pavir.1KG386800, Pavir.1KG386900, Pavir.1KG387000, Pavir.1KG387200, Pavir.1KG387800, Pavir.1KG387900, Pavir.1KG388000, Pavir.1KG389100, Pavir.1KG390500, Pavir.1KG392600, Pavir.1KG393300, Pavir.1KG394000, Pavir.1KG394900, Pavir.1KG395400, Pavir.1KG395600,
Pavir.1KG395700, Pavir.1KG395800, Pavir.1KG396300, Pavir.1KG396400, Pavir.1KG396700, Pavir.1KG398000, Pavir.1KG398100, Pavir.1KG398500, Pavir.1KG398700, Pavir.1KG399000, Pavir.1KG399200, Pavir.1KG401100, Pavir.1KG401300, Pavir.1KG401400, Pavir.1KG401500, Pavir.1KG402000, Pavir.1KG402800, Pavir.1KG402900, Pavir.1KG403700, Pavir.1KG403900, Pavir.1KG404400, Pavir.1KG405500, Pavir.1KG407000, Pavir.1KG408100, Pavir.1KG408200,
Pavir.1KG410700, Pavir.1KG411100, Pavir.1KG412400, Pavir.1KG412500, Pavir.1KG412600, Pavir.1KG412700, Pavir.1KG412800, Pavir.1KG413500, Pavir.1KG413700, Pavir.1KG413900, Pavir.1KG414100, Pavir.1KG414900, Pavir.1KG415500, Pavir.1KG415700, Pavir.1KG416100, Pavir.1KG416800, Pavir.1KG416900, Pavir.1KG417600, Pavir.1KG418000, Pavir.1KG418400, Pavir.1KG418600, Pavir.1KG418700, Pavir.1KG419300, Pavir.1KG419600, Pavir.1KG420300,
Pavir.1KG422000, Pavir.1KG423700, Pavir.1KG424000, Pavir.1KG425600, Pavir.1KG425700, Pavir.1KG426400, Pavir.1KG426500, Pavir.1KG428200, Pavir.1KG428300, Pavir.1KG428400, Pavir.1KG429300, Pavir.1KG429600, Pavir.1KG429800, Pavir.1KG430500, Pavir.1KG431600, Pavir.1KG432200, Pavir.1KG432500, Pavir.1KG432700, Pavir.1KG432800, Pavir.1KG433900, Pavir.1KG434900, Pavir.1KG435000, Pavir.1KG436200, Pavir.1KG437100, Pavir.1KG437200,
Pavir.1KG438000, Pavir.1KG438200, Pavir.1KG438600, Pavir.1KG438800, Pavir.1KG438900, Pavir.1KG439100, Pavir.1KG439200, Pavir.1KG439300, Pavir.1KG439800, Pavir.1KG442000, Pavir.1KG445000, Pavir.1KG445800, Pavir.1KG446100, Pavir.1KG446500, Pavir.1KG447500, Pavir.1KG447900, Pavir.1KG448000, Pavir.1KG449300, Pavir.1KG450100, Pavir.1KG450200, Pavir.1KG450300, Pavir.1KG451500, Pavir.1KG453400, Pavir.1KG455000, Pavir.1KG455500,
Pavir.1KG456200, Pavir.1KG456500, Pavir.1KG456700, Pavir.1KG456800, Pavir.1KG456900, Pavir.1KG457400, Pavir.1KG458500, Pavir.1KG458600, Pavir.1KG459000, Pavir.1KG459700, Pavir.1KG460200, Pavir.1KG460900, Pavir.1KG461100, Pavir.1KG461700, Pavir.1KG462600, Pavir.1KG466100, Pavir.1KG466200, Pavir.1KG466400, Pavir.1KG467000, Pavir.1KG467600, Pavir.1KG468000, Pavir.1KG468900, Pavir.1KG469400, Pavir.1KG469700, Pavir.1KG471600,
Pavir.1KG471700, Pavir.1KG472100, Pavir.1KG472200, Pavir.1KG472300, Pavir.1KG472700, Pavir.1KG473600, Pavir.1KG474400, Pavir.1KG475200, Pavir.1KG475500, Pavir.1KG475700, Pavir.1KG475800, Pavir.1KG475900, Pavir.1KG476000, Pavir.1KG476600, Pavir.1KG478200, Pavir.1KG478700, Pavir.1KG478800, Pavir.1KG479100, Pavir.1KG479400, Pavir.1KG479800, Pavir.1KG480600, Pavir.1KG480700, Pavir.1KG480900, Pavir.1KG481000, Pavir.1KG481200,
Pavir.1KG481800, Pavir.1KG482600, Pavir.1KG482700, Pavir.1KG483200, Pavir.1KG486200, Pavir.1KG486700, Pavir.1KG488200, Pavir.1KG488500, Pavir.1KG488600, Pavir.1KG489500, Pavir.1KG489800, Pavir.1KG490100, Pavir.1KG492000, Pavir.1KG492700, Pavir.1KG492900, Pavir.1KG493300, Pavir.1KG493400, Pavir.1KG493800, Pavir.1KG494000, Pavir.1KG494300, Pavir.1KG494700, Pavir.1KG495700, Pavir.1KG496700, Pavir.1KG496800, Pavir.1KG497000,
Pavir.1KG497400, Pavir.1KG498200, Pavir.1KG498400, Pavir.1KG499600, Pavir.1KG500100, Pavir.1KG500200, Pavir.1KG501200, Pavir.1KG501400, Pavir.1KG502400, Pavir.1KG503600, Pavir.1KG505100, Pavir.1KG505200, Pavir.1KG505600, Pavir.1KG506000, Pavir.1KG506100, Pavir.1KG506400, Pavir.1KG506900, Pavir.1KG507600, Pavir.1KG507700, Pavir.1KG508200, Pavir.1KG508500, Pavir.1KG508900, Pavir.1KG510100, Pavir.1KG510300, Pavir.1KG510600,
Pavir.1KG511100, Pavir.1KG511500, Pavir.1KG511700, Pavir.1KG513200, Pavir.1KG513600, Pavir.1KG513900, Pavir.1KG514600, Pavir.1KG515600, Pavir.1KG516500, Pavir.1KG517300, Pavir.1KG517600, Pavir.1KG519500, Pavir.1KG519700, Pavir.1KG520500, Pavir.1KG521800, Pavir.1KG522400, Pavir.1KG522800, Pavir.1KG523300, Pavir.1KG523500, Pavir.1KG523700, Pavir.1KG523800, Pavir.1KG523900, Pavir.1KG524900, Pavir.1KG525100, Pavir.1KG525300,
Pavir.1KG526700, Pavir.1KG527100, Pavir.1KG527700, Pavir.1KG529000, Pavir.1KG529500, Pavir.1KG529600, Pavir.1KG529800, Pavir.1KG529900, Pavir.1KG530000, Pavir.1KG530200, Pavir.1KG530400, Pavir.1KG531100, Pavir.1KG532200, Pavir.1KG534300, Pavir.1KG534700, Pavir.1KG534800, Pavir.1KG536100, Pavir.1KG536200, Pavir.1KG536800, Pavir.1KG537700, Pavir.1KG538000, Pavir.1KG538100, Pavir.1KG538800, Pavir.1KG538900, Pavir.1KG539300,
Pavir.1KG539900, Pavir.1KG540600, Pavir.1KG540900, Pavir.1KG541000, Pavir.1KG541200, Pavir.1KG541400, Pavir.1KG541600, Pavir.1KG541700, Pavir.1KG543500, Pavir.1KG544100, Pavir.1KG545000, Pavir.1KG545100, Pavir.1KG545200, Pavir.1KG545800, Pavir.1KG546200, Pavir.1KG546400, Pavir.1KG546500, Pavir.1KG546800, Pavir.1KG546900, Pavir.1KG547000, Pavir.1KG547800, Pavir.1KG548200, Pavir.1KG548700, Pavir.1KG548800, Pavir.1KG549400,
Pavir.1KG549500, Pavir.1KG549700, Pavir.1KG550900, Pavir.1KG551000, Pavir.1KG552200, Pavir.1KG552400, Pavir.1KG553000, Pavir.1KG553300, Pavir.1KG553400, Pavir.1KG553800, Pavir.1KG554100, Pavir.1KG554200, Pavir.1KG555000, Pavir.1KG555400, Pavir.1KG555600, Pavir.1KG556400, Pavir.1KG556700, Pavir.1KG556800, Pavir.1KG557200, Pavir.1KG557300, Pavir.1KG557500, Pavir.1KG558100, Pavir.1KG558600, Pavir.1NG000100, Pavir.1NG000300,
Pavir.1NG000600, Pavir.1NG000700, Pavir.1NG001500, Pavir.1NG001700, Pavir.1NG002200, Pavir.1NG002400, Pavir.1NG002500, Pavir.1NG003500, Pavir.1NG003800, Pavir.1NG004000, Pavir.1NG004400, Pavir.1NG004800, Pavir.1NG005500, Pavir.1NG005700, Pavir.1NG006800, Pavir.1NG007200, Pavir.1NG008100, Pavir.1NG008700, Pavir.1NG009400, Pavir.1NG010200, Pavir.1NG010400, Pavir.1NG010500, Pavir.1NG010700, Pavir.1NG011100, Pavir.1NG011800,
Pavir.1NG012000, Pavir.1NG013000, Pavir.1NG013600, Pavir.1NG014000, Pavir.1NG016100, Pavir.1NG016800, Pavir.1NG017600, Pavir.1NG018600, Pavir.1NG019200, Pavir.1NG019900, Pavir.1NG021800, Pavir.1NG022100, Pavir.1NG023200, Pavir.1NG023500, Pavir.1NG025200, Pavir.1NG025400, Pavir.1NG025600, Pavir.1NG026400, Pavir.1NG027000, Pavir.1NG027100, Pavir.1NG027200, Pavir.1NG027400, Pavir.1NG028300, Pavir.1NG029000, Pavir.1NG029400,
Pavir.1NG030400, Pavir.1NG030500, Pavir.1NG030900, Pavir.1NG031000, Pavir.1NG031300, Pavir.1NG031400, Pavir.1NG032000, Pavir.1NG032300, Pavir.1NG033400, Pavir.1NG033600, Pavir.1NG033700, Pavir.1NG034000, Pavir.1NG034800, Pavir.1NG035100, Pavir.1NG036400, Pavir.1NG038100, Pavir.1NG038300, Pavir.1NG040200, Pavir.1NG040500, Pavir.1NG040600, Pavir.1NG041100, Pavir.1NG041300, Pavir.1NG041400, Pavir.1NG041600, Pavir.1NG041800,
Pavir.1NG041900, Pavir.1NG042600, Pavir.1NG042700, Pavir.1NG043000, Pavir.1NG043100, Pavir.1NG043200, Pavir.1NG043400, Pavir.1NG043700, Pavir.1NG043900, Pavir.1NG044200, Pavir.1NG044600, Pavir.1NG044700, Pavir.1NG045100, Pavir.1NG045300, Pavir.1NG045500, Pavir.1NG046300, Pavir.1NG046400, Pavir.1NG046500, Pavir.1NG047500, Pavir.1NG047600, Pavir.1NG047700, Pavir.1NG048000, Pavir.1NG048800, Pavir.1NG050900, Pavir.1NG051000,
Pavir.1NG051200, Pavir.1NG051300, Pavir.1NG051600, Pavir.1NG051800, Pavir.1NG052000, Pavir.1NG052400, Pavir.1NG053400, Pavir.1NG053700, Pavir.1NG054200, Pavir.1NG054400, Pavir.1NG054600, Pavir.1NG054800, Pavir.1NG054900, Pavir.1NG055400, Pavir.1NG056600, Pavir.1NG056800, Pavir.1NG057100, Pavir.1NG057600, Pavir.1NG057700, Pavir.1NG057900, Pavir.1NG059400, Pavir.1NG060000, Pavir.1NG060600, Pavir.1NG061400, Pavir.1NG061800,
Pavir.1NG061900, Pavir.1NG062100, Pavir.1NG062200, Pavir.1NG062600, Pavir.1NG063100, Pavir.1NG064500, Pavir.1NG065200, Pavir.1NG065300, Pavir.1NG065900, Pavir.1NG067400, Pavir.1NG068400, Pavir.1NG069400, Pavir.1NG070500, Pavir.1NG070900, Pavir.1NG072000, Pavir.1NG072700, Pavir.1NG073000, Pavir.1NG073600, Pavir.1NG074000, Pavir.1NG075000, Pavir.1NG075400, Pavir.1NG076600, Pavir.1NG077200, Pavir.1NG077600, Pavir.1NG077800,
Pavir.1NG077900, Pavir.1NG078100, Pavir.1NG078400, Pavir.1NG078800, Pavir.1NG079200, Pavir.1NG080500, Pavir.1NG081000, Pavir.1NG081100, Pavir.1NG081200, Pavir.1NG081600, Pavir.1NG081700, Pavir.1NG081800, Pavir.1NG081900, Pavir.1NG082500, Pavir.1NG082600, Pavir.1NG083600, Pavir.1NG084600, Pavir.1NG085300, Pavir.1NG085800, Pavir.1NG086300, Pavir.1NG086800, Pavir.1NG088200, Pavir.1NG088600, Pavir.1NG089300, Pavir.1NG089500,
Pavir.1NG090500, Pavir.1NG090800, Pavir.1NG091100, Pavir.1NG091200, Pavir.1NG091500, Pavir.1NG093700, Pavir.1NG093800, Pavir.1NG094100, Pavir.1NG094300, Pavir.1NG095200, Pavir.1NG095700, Pavir.1NG096600, Pavir.1NG097700, Pavir.1NG100000, Pavir.1NG100800, Pavir.1NG101500, Pavir.1NG101700, Pavir.1NG102300, Pavir.1NG102700, Pavir.1NG103100, Pavir.1NG103600, Pavir.1NG104200, Pavir.1NG104900, Pavir.1NG105200, Pavir.1NG105300,
Pavir.1NG105700, Pavir.1NG106000, Pavir.1NG106200, Pavir.1NG106300, Pavir.1NG107100, Pavir.1NG107600, Pavir.1NG107700, Pavir.1NG108400, Pavir.1NG108500, Pavir.1NG108600, Pavir.1NG109500, Pavir.1NG109800, Pavir.1NG110400, Pavir.1NG110500, Pavir.1NG110900, Pavir.1NG111300, Pavir.1NG111700, Pavir.1NG111900, Pavir.1NG112000, Pavir.1NG112100, Pavir.1NG113300, Pavir.1NG113900, Pavir.1NG114100, Pavir.1NG114400, Pavir.1NG114600,
Pavir.1NG114700, Pavir.1NG115200, Pavir.1NG115600, Pavir.1NG116100, Pavir.1NG116300, Pavir.1NG116500, Pavir.1NG116800, Pavir.1NG117000, Pavir.1NG117100, Pavir.1NG118800, Pavir.1NG120400, Pavir.1NG121200, Pavir.1NG121500, Pavir.1NG121600, Pavir.1NG122800, Pavir.1NG123000, Pavir.1NG124200, Pavir.1NG124800, Pavir.1NG127000, Pavir.1NG127100, Pavir.1NG127600, Pavir.1NG127900, Pavir.1NG128300, Pavir.1NG129600, Pavir.1NG130200,
Pavir.1NG130300, Pavir.1NG130700, Pavir.1NG131500, Pavir.1NG131600, Pavir.1NG133100, Pavir.1NG133200, Pavir.1NG135600, Pavir.1NG136500, Pavir.1NG137300, Pavir.1NG137400, Pavir.1NG137900, Pavir.1NG138000, Pavir.1NG139400, Pavir.1NG139600, Pavir.1NG140700, Pavir.1NG140900, Pavir.1NG141700, Pavir.1NG142300, Pavir.1NG142500, Pavir.1NG143300, Pavir.1NG143400, Pavir.1NG144000, Pavir.1NG144700, Pavir.1NG145400, Pavir.1NG147100,
Pavir.1NG147300, Pavir.1NG147600, Pavir.1NG147700, Pavir.1NG148600, Pavir.1NG148700, Pavir.1NG149400, Pavir.1NG149500, Pavir.1NG150300, Pavir.1NG150900, Pavir.1NG151800, Pavir.1NG152300, Pavir.1NG153300, Pavir.1NG153500, Pavir.1NG155500, Pavir.1NG157200, Pavir.1NG157700, Pavir.1NG160400, Pavir.1NG161000, Pavir.1NG161300, Pavir.1NG162100, Pavir.1NG162600, Pavir.1NG163200, Pavir.1NG166400, Pavir.1NG166700, Pavir.1NG168000,
Pavir.1NG169700, Pavir.1NG169800, Pavir.1NG170700, Pavir.1NG172000, Pavir.1NG172200, Pavir.1NG172700, Pavir.1NG173000, Pavir.1NG173400, Pavir.1NG175100, Pavir.1NG175400, Pavir.1NG175700, Pavir.1NG177300, Pavir.1NG177900, Pavir.1NG178200, Pavir.1NG178300, Pavir.1NG178400, Pavir.1NG179100, Pavir.1NG179700, Pavir.1NG179800, Pavir.1NG180000, Pavir.1NG180100, Pavir.1NG181200, Pavir.1NG181400, Pavir.1NG181500, Pavir.1NG181600,
Pavir.1NG181900, Pavir.1NG183500, Pavir.1NG184300, Pavir.1NG185200, Pavir.1NG185300, Pavir.1NG185800, Pavir.1NG186000, Pavir.1NG186400, Pavir.1NG186600, Pavir.1NG187100, Pavir.1NG187200, Pavir.1NG187700, Pavir.1NG188600, Pavir.1NG188700, Pavir.1NG189100, Pavir.1NG190900, Pavir.1NG191000, Pavir.1NG192100, Pavir.1NG193300, Pavir.1NG194000, Pavir.1NG194400, Pavir.1NG194600, Pavir.1NG194800, Pavir.1NG195700, Pavir.1NG196700,
Pavir.1NG197200, Pavir.1NG197300, Pavir.1NG197500, Pavir.1NG197800, Pavir.1NG198400, Pavir.1NG198900, Pavir.1NG199200, Pavir.1NG199400, Pavir.1NG200500, Pavir.1NG200900, Pavir.1NG201000, Pavir.1NG202200, Pavir.1NG202300, Pavir.1NG202700, Pavir.1NG204500, Pavir.1NG205000, Pavir.1NG205600, Pavir.1NG205700, Pavir.1NG205800, Pavir.1NG206000, Pavir.1NG206300, Pavir.1NG208600, Pavir.1NG209000, Pavir.1NG210800, Pavir.1NG211500,
Pavir.1NG212700, Pavir.1NG213400, Pavir.1NG213700, Pavir.1NG214400, Pavir.1NG215000, Pavir.1NG215100, Pavir.1NG215400, Pavir.1NG216200, Pavir.1NG216600, Pavir.1NG216700, Pavir.1NG216900, Pavir.1NG217100, Pavir.1NG217800, Pavir.1NG218100, Pavir.1NG219200, Pavir.1NG219400, Pavir.1NG219500, Pavir.1NG219800, Pavir.1NG220100, Pavir.1NG220200, Pavir.1NG220800, Pavir.1NG221900, Pavir.1NG222900, Pavir.1NG224500, Pavir.1NG225500,
Pavir.1NG226800, Pavir.1NG226900, Pavir.1NG227800, Pavir.1NG228900, Pavir.1NG229200, Pavir.1NG230000, Pavir.1NG230300, Pavir.1NG231200, Pavir.1NG232400, Pavir.1NG232800, Pavir.1NG234000, Pavir.1NG234100, Pavir.1NG234200, Pavir.1NG235300, Pavir.1NG235400, Pavir.1NG235600, Pavir.1NG237700, Pavir.1NG238200, Pavir.1NG238300, Pavir.1NG238600, Pavir.1NG238700, Pavir.1NG238800, Pavir.1NG239100, Pavir.1NG239300, Pavir.1NG239800,
Pavir.1NG240700, Pavir.1NG241500, Pavir.1NG241700, Pavir.1NG242700, Pavir.1NG243700, Pavir.1NG244400, Pavir.1NG245300, Pavir.1NG245400, Pavir.1NG245600, Pavir.1NG246700, Pavir.1NG246800, Pavir.1NG247500, Pavir.1NG247700, Pavir.1NG248600, Pavir.1NG250100, Pavir.1NG250900, Pavir.1NG251100, Pavir.1NG252000, Pavir.1NG252500, Pavir.1NG253000, Pavir.1NG254300, Pavir.1NG255100, Pavir.1NG255500, Pavir.1NG255600, Pavir.1NG256200,
Pavir.1NG256700, Pavir.1NG258600, Pavir.1NG259400, Pavir.1NG259500, Pavir.1NG260100, Pavir.1NG260300, Pavir.1NG260400, Pavir.1NG260900, Pavir.1NG261100, Pavir.1NG261500, Pavir.1NG261600, Pavir.1NG262400, Pavir.1NG262700, Pavir.1NG263100, Pavir.1NG263200, Pavir.1NG263300, Pavir.1NG263700, Pavir.1NG264100, Pavir.1NG265000, Pavir.1NG265100, Pavir.1NG266800, Pavir.1NG266900, Pavir.1NG267900, Pavir.1NG268600, Pavir.1NG269100,
Pavir.1NG269300, Pavir.1NG269400, Pavir.1NG270100, Pavir.1NG271300, Pavir.1NG271600, Pavir.1NG271800, Pavir.1NG273300, Pavir.1NG274000, Pavir.1NG275600, Pavir.1NG276100, Pavir.1NG276500, Pavir.1NG276700, Pavir.1NG277100, Pavir.1NG278100, Pavir.1NG278200, Pavir.1NG278300, Pavir.1NG280000, Pavir.1NG280600, Pavir.1NG280800, Pavir.1NG281100, Pavir.1NG281200, Pavir.1NG281300, Pavir.1NG283600, Pavir.1NG283800, Pavir.1NG283900,
Pavir.1NG284000, Pavir.1NG284400, Pavir.1NG285000, Pavir.1NG285600, Pavir.1NG287100, Pavir.1NG287600, Pavir.1NG287800, Pavir.1NG288000, Pavir.1NG288700, Pavir.1NG288900, Pavir.1NG289000, Pavir.1NG289600, Pavir.1NG289900, Pavir.1NG290600, Pavir.1NG290800, Pavir.1NG291400, Pavir.1NG291700, Pavir.1NG291800, Pavir.1NG292300, Pavir.1NG292600, Pavir.1NG292900, Pavir.1NG293300, Pavir.1NG293500, Pavir.1NG293800, Pavir.1NG293900
